Pathway: Carotenoid biosynthesis - Microterricola viridarii
KEGG pathway mvd00906
Organism: Microterricola viridarii (Prokaryotes > Bacteria > Actinomycetota > Microterricola)
The steps and any description are KEGG's general ones. This genome's genes are matched to them by orthology.
Class: Metabolism > Metabolism of terpenoids and polyketides

Reactions
- Geranylgeranyl diphosphate => Prephytoene diphosphate. 2 Geranylgeranyl diphosphate <=> Diphosphate + Prephytoene diphosphate (R02065, EC 2.5.1.32). Catalysed by 15-cis-phytoene synthase: AWU67_14915.
- Prephytoene diphosphate => 15-cis-Phytoene. Prephytoene diphosphate <=> Diphosphate + 15-cis-Phytoene (R04218, EC 2.5.1.32). Catalysed by 15-cis-phytoene synthase: AWU67_14915.
- Prephytoene diphosphate => 15-cis-Phytoene. Prephytoene diphosphate <=> all-trans-Phytoene + Diphosphate (R07270, EC 2.5.1.32). Catalysed by 15-cis-phytoene synthase: AWU67_14915.
